Transport, Outer Membrane Porin in Moraxella boevrei DSM 14165
Subsystem of EMBL GEMs Moraxella boevrei DSM 14165, a genome-scale metabolic model of Moraxella boevrei DSM 14165. It holds 56 reactions and 2 genes.
The model file names no subsystems; reactions are grouped by the subsystem or pathway that their identifiers have in BiGG, VMH, KEGG or MetaCyc, so a group may be only a fragment of its pathway.

1. Acetate transport via diffusion (extracellular to periplasm) (ACtex)
   Acetate [extracellular space] ⇌ Acetate [periplasm]
   Genes: WP_019520167.1

2. Adenine transport via diffusion (extracellular to periplasm) (ADEtex)
   Adenine [extracellular space] ⇌ Adenine [periplasm]

3. L-alanine transport via diffusion (extracellular to periplasm) (ALAtex)
   L-Alanine [extracellular space] ⇌ L-Alanine [periplasm]

4. L-aspartate transport via diffusion (extracellular to periplasm) (ASPtex)
   L-Aspartate [extracellular space] ⇌ L-Aspartate [periplasm]

5. Butyrate transport via diffusion (extracellular to periplasm) (BUTtex)
   Butyrate (n-C4:0) [extracellular space] ⇌ Butyrate (n-C4:0) [periplasm]
   Genes: WP_019520167.1

6. Calcium (Ca+2) transport via diffusion (extracellular to periplasm) (CA2tex), EC 3.6.3.8
   Calcium [extracellular space] ⇌ Calcium [periplasm]
   Genes: WP_019520167.1

7. Choline transport via diffusion (extracellular to periplasm) (CHLtex)
   Choline [extracellular space] ⇌ Choline [periplasm]

8. Citrate transport via diffusion (extracellular to periplasm) (CITtex)
   Citrate [extracellular space] ⇌ Citrate [periplasm]

9. Chloride (Cl-1) transport via diffusion (extracellular to periplasm) (CLtex)
   Chloride [extracellular space] ⇌ Chloride [periplasm]
   Genes: WP_019520167.1

10. CO2 transport via diffusion (extracellular to periplasm) (CO2tex)
   CO2 [extracellular space] ⇌ CO2 [periplasm]
   Genes: WP_019520167.1

11. Copper (Cu+2) transport via diffusion (extracellular to periplasm) (CU2tex)
   Cu2+ [extracellular space] ⇌ Cu2+ [periplasm]
   Genes: WP_019520167.1

12. Decanoate transport via diffusion (extracellular to periplasm) (DCAtex)
   Decanoate (n-C10:0) [extracellular space] ⇌ Decanoate (n-C10:0) [periplasm]

13. Ethanol transport via diffusion (extracellular to periplasm) (ETOHtex)
   Ethanol [extracellular space] ⇌ Ethanol [periplasm]
   Genes: WP_019520167.1

14. Formaldehyde transport via diffusion (extracellular to periplasm) (FALDtex)
   Formaldehyde [extracellular space] ⇌ Formaldehyde [periplasm]

15. Formate transport via diffusion (extracellular to periplasm) (FORtex)
   Formate [extracellular space] ⇌ Formate [periplasm]
   Genes: WP_019520167.1

16. Glycero-3-phosphoethanolamine transport via diffusion (extracellular to periplasm) (G3PEtex)
   Sn-Glycero-3-phosphoethanolamine [extracellular space] ⇌ Sn-Glycero-3-phosphoethanolamine [periplasm]

17. Glycerophoglycerol transport via diffusion (extracellular to periplasm) (G3PGtex)
   Glycerophosphoglycerol [extracellular space] ⇌ Glycerophosphoglycerol [periplasm]

18. D-glucuronat transport via diffusion (extracellular to periplasm) (GLCURtex)
   D-Glucuronate [extracellular space] ⇌ D-Glucuronate [periplasm]
   Genes: WP_019520167.1

19. L-glutamate transport via diffusion (extracellular to periplasm) (GLUtex)
   L-Glutamate [extracellular space] ⇌ L-Glutamate [periplasm]

20. Glycerol-3-phosphate transport via diffusion (extracellular to periplasm) (GLYC3Ptex)
   Glycerol 3-phosphate [extracellular space] ⇌ Glycerol 3-phosphate [periplasm]

21. Glycerol transport via diffusion (extracellular to periplasm) (GLYCtex)
   Glycerol [extracellular space] ⇌ Glycerol [periplasm]
   Genes: WP_019520167.1

22. Glycine transport via diffusion (extracellular to periplasm) (GLYtex)
   Glycine [extracellular space] ⇌ Glycine [periplasm]

23. H2O transport via diffusion (extracellular to periplasm) (H2Otex)
   H2O [extracellular space] ⇌ H2O [periplasm]
   Genes: WP_019518896.1 or WP_019520167.1 (can also be spontaneous)

24. Hydrogen transport via diffusion (extracellular to periplasm) (H2tex)
   H2 [extracellular space] ⇌ H2 [periplasm]
   Genes: WP_019520167.1

25. Proton transport via diffusion (extracellular to periplasm) (Htex)
   H+ [extracellular space] ⇌ H+ [periplasm]
   Genes: WP_019520167.1

26. Hypoxanthine transport via diffusion (extracellular to periplasm) (HYXNtex)
   Hypoxanthine [extracellular space] ⇌ Hypoxanthine [periplasm]
   Genes: WP_019520167.1

27. Citrate transport via diffusion extracellular to periplasm (ICITtex)
   Isocitrate [extracellular space] ⇌ Isocitrate [periplasm]

28. L-isoleucine transport via diffusion (extracellular to periplasm) (ILEtex)
   L-Isoleucine [extracellular space] ⇌ L-Isoleucine [periplasm]
   Genes: WP_019520167.1

29. Potassium transport via diffusion (extracellular to periplasm) (Ktex)
   Potassium [extracellular space] ⇌ Potassium [periplasm]
   Genes: WP_019520167.1

30. L-alanyl-L-glutamate transport via diffusion (extracellular to periplasm) (LALALGLUtex)
   L-alanine-L-glutamate [extracellular space] ⇌ L-alanine-L-glutamate [periplasm]

31. L-leucine transport via diffusion (extracellular to periplasm) (LEUtex)
   L-Leucine [extracellular space] ⇌ L-Leucine [periplasm]
   Genes: WP_019520167.1

32. L-lysine transport via diffusion (extracellular to periplasm) (LYStex)
   L-Lysine [extracellular space] ⇌ L-Lysine [periplasm]
   Genes: WP_019520167.1

33. Methanol transport via diffusion (extracellular to periplasm) (MEOHtex)
   Methanol [extracellular space] ⇌ Methanol [periplasm]
   Genes: WP_019520167.1

34. Magnesium (Mg+2) transport via diffusion (extracellular to periplasm) (MG2tex)
   Magnesium [extracellular space] ⇌ Magnesium [periplasm]
   Genes: WP_019520167.1

35. Molybdate transport via diffusion (extracellular to periplasm) (MOBDtex)
   Molybdate [extracellular space] ⇌ Molybdate [periplasm]
   Genes: WP_019520167.1

36. Sodium transport via diffusion (extracellular to periplasm) (NAtex)
   Sodium [extracellular space] ⇌ Sodium [periplasm]
   Genes: WP_019520167.1

37. Ammonia transport via diffusion (extracellular to periplasm) (NH4tex)
   Ammonium [extracellular space] ⇌ Ammonium [periplasm]
   Genes: WP_019520167.1 (can also be spontaneous)

38. Nickel transport via diffusion (extracellular to periplasm) (NI2tex)
   Nickel [extracellular space] ⇌ Nickel [periplasm]
   Genes: WP_019520167.1

39. NMN transport via diffusion (extracellular to periplasm) (NMNtex)
   NMN [extracellular space] ⇌ NMN [periplasm]

40. Nitrite transport via diffusion (extracellular to periplasm) (NO2tex)
   Nitrite [extracellular space] ⇌ Nitrite [periplasm]
   Genes: WP_019520167.1

41. Nitrate transport via diffusion (extracellular to periplasm) (NO3tex)
   Nitrate [extracellular space] ⇌ Nitrate [periplasm]
   Genes: WP_019520167.1

42. Octanoate transport via diffusion (extracellular to periplasm) (OCTAtex)
   Octanoate (n-C8:0) [extracellular space] ⇌ Octanoate (n-C8:0) [periplasm]

43. Phosphate transport via diffusion (extracellular to periplasm) (PItex)
   Phosphate [extracellular space] ⇌ Phosphate [periplasm]
   Genes: WP_019520167.1

44. Propionate transport via diffusion (PPAtex)
   Propionate (n-C3:0) [extracellular space] ⇌ Propionate (n-C3:0) [periplasm]
   Genes: WP_019520167.1

45. L-Prolinylglycine transport via diffusion (extracellular to periplasm) (PROGLYtex)
   L-Prolinylglycine [extracellular space] ⇌ L-Prolinylglycine [periplasm]

46. Putrescine transport via diffusion (extracellular to periplasm) (PTRCtex)
   Putrescine [extracellular space] ⇌ Putrescine [periplasm]

47. Pyruvate transport via diffusion (extracellular to periplasm) (PYRtex)
   Pyruvate [extracellular space] ⇌ Pyruvate [periplasm]
   Genes: WP_019520167.1

48. L-serine transport via diffusion (extracellular to periplasm) (SERtex)
   L-Serine [extracellular space] ⇌ L-Serine [periplasm]

49. Sulfite transport via diffusion (extracellular to periplasm) (SO3tex)
   Sulfite [extracellular space] ⇌ Sulfite [periplasm]
   Genes: WP_019520167.1

50. Sulfate transport via diffusion (extracellular to periplasm) (SO4tex)
   Sulfate [extracellular space] ⇌ Sulfate [periplasm]
   Genes: WP_019520167.1

51. Spermidine transport via diffusion (extracellular to periplasm) (SPMDtex)
   Spermidine [extracellular space] ⇌ Spermidine [periplasm]

52. Taurine transport via diffusion (extracellular to periplasm) (TAURtex)
   Taurine [extracellular space] ⇌ Taurine [periplasm]
   Genes: WP_019520167.1

53. L-threonine transport via diffusion (extracellular to periplasm) (THRtex)
   L-Threonine [extracellular space] ⇌ L-Threonine [periplasm]

54. Thiosulfate transport via diffusion (extracellular to periplasm) (TSULtex)
   Thiosulfate [extracellular space] ⇌ Thiosulfate [periplasm]
   Genes: WP_019520167.1

55. Uracil transport via diffusion (extracellular to periplasm) (URAtex)
   Uracil [extracellular space] ⇌ Uracil [periplasm]

56. L-valine transport via diffusion (extracellular to periplasm) (VALtex)
   L-Valine [extracellular space] ⇌ L-Valine [periplasm]
   Genes: WP_019520167.1